Glycerol degradation via glycerol kinase pathway in Candidatus Pantoea floridensis

Class: Polyol metabolism. Proteins placed by automatic annotation (unreviewed entries).

Sub-pathway: sn-glycerol 3-phosphate from glycerol
Step 1 of 1: glycerol kinase (EC 2.7.1.30). Genes: glpK (SAMN06273570_1980, A0A286BTZ9)
  glycerol + ATP = sn-glycerol 3-phosphate + ADP + H(+) [RHEA:21644]
